One subsystem of iMT1026V3 (YeastsModels), a genome-scale metabolic model of Komagataella phaffii GS115: 14 reactions and 15 genes.

1. triacylglycerol acylhydrolase, EC 3.1.1.3
   H2O + Phosphatidate, yeast-specific => H+ + 1-Acyl-sn-glycerol 3-phosphate + Average fatty acid  (cytosol)
   Genes: PAS_chr2-1_0279 or PAS_chr2-1_0794

2. triacylglycerol acylhydrolase, EC 3.1.1.3
   H2O + 1-Acyl-sn-glycerol 3-phosphate => H+ + Glycerol 3-phosphate + Average fatty acid  (cytosol)
   Genes: PAS_chr2-1_0279 or PAS_chr2-1_0794

3. glycerol-3-phosphatase, EC 3.1.3.21
   H2O + Glycerol 3-phosphate => Phosphate + Glycerol  (cytosol)
   Genes: PAS_chr2-1_0016

4. Glycerol dehydrogenase (NADP-dependent), EC 1.1.1.156
   NADP + Glycerol => H+ + NADPH + Dihydroxyacetone  (cytosol)
   Genes: PAS_chr1-1_0360

5. alcohol dehydrogenase (glycerol), EC 1.1.1.21
   NAD+ + Glycerol <=> H+ + NADH + D-Glyceraldehyde  (cytosol)

6. alcohol dehydrogenase (glycerol, NADP), EC 1.1.1.2
   H+ + NADPH + D-Glyceraldehyde => NADP + Glycerol  (cytosol)
   Genes: PAS_chr3_0744 or PAS_chr1-1_0360

7. glycerol kinase, EC 2.7.1.30
   ATP + Glycerol => H+ + ADP + Glycerol 3-phosphate  (cytosol)
   Genes: PAS_chr4_0783

8. glycerol-3-phosphate dehydrogenase (NAD), EC 1.1.1.8
   H+ + NADH + Dihydroxyacetone phosphate => NAD+ + Glycerol 3-phosphate  (cytosol)
   Genes: PAS_chr2-2_0111

9. Glycerophosphodiester phosphodiesterase (Glycerophosphocholine), EC 3.1.4.46
   H2O + sn-glycero-3-Phosphocholine => H+ + Glycerol 3-phosphate + Choline  (cytosol)
   Genes: PAS_chr2-2_0314 or PAS_chr3_0305

10. phosphatidylcholine-diacylglycerol acyltransferase
   Phosphatidylcholine, yeast-specific + 1,2-Diacylglycerol, yeast-specific => 1-Acyl-sn-glycerol-3-phosphocholine, yeast-specific + triglyceride, yeast-specific  (cytosol)
   Genes: PAS_chr2-1_0878

11. Triacylglycerol lipase, yeast-specific, EC 3.1.1.3
   H2O + triglyceride, yeast-specific => H+ + 1,2-Diacylglycerol, yeast-specific + Average fatty acid  (cytosol)
   Genes: PAS_chr2-1_0694 or PAS_chr3_0218 or PAS_chr3_0467 or PAS_chr2-1_0466 or PAS_chr2-1_0279 or PAS_chr2-1_0794

12. triglycerol synthesis, EC 2.3.1.26
   Average acyl-CoA + 1,2-Diacylglycerol, yeast-specific => CoA + triglyceride, yeast-specific  (cytosol)
   Genes: PAS_chr2-1_0694 or PAS_chr3_0218 or PAS_chr3_0467

13. glycerol-3-phosphate dehydrogenase (NAD), mitochondrial, EC 1.1.1.8
   H+ + NADH + Dihydroxyacetone phosphate => NAD+ + Glycerol 3-phosphate  (mitochondria)
   Genes: PAS_chr2-2_0111

14. glycerol-3-phosphate dehydrogenase (FAD), mitochondrial, EC 1.1.5.3
   FAD + Glycerol 3-phosphate => FADH2 + Dihydroxyacetone phosphate  (mitochondria)
   Genes: PAS_chr3_0579

Genes: PAS_chr1-1_0360, PAS_chr2-1_0878, PAS_chr2-1_0279, PAS_chr2-1_0794, PAS_chr3_0744, PAS_chr2-2_0111, PAS_chr3_0579, PAS_chr2-1_0016, PAS_chr4_0783, PAS_chr2-2_0314, PAS_chr3_0305, PAS_chr2-1_0694, PAS_chr3_0218, PAS_chr3_0467, PAS_chr2-1_0466

Subsystem: Glycerolipid Metabolism